L-proline degradation into L-glutamate in Streptomyces colonosanans

Class: Amino-acid degradation. Proteins placed by automatic annotation (unreviewed entries).

Sub-pathway: L-glutamate from L-proline
Step 1 of 2: proline dehydrogenase (EC 1.5.5.2). Genes: BIV24_09580 (A0A1S2PNF4)
  L-proline + a quinone = (S)-1-pyrroline-5-carboxylate + a quinol + H(+) [RHEA:23784]
Step 2 of 2: L-glutamate gamma-semialdehyde dehydrogenase (EC 1.2.1.88). Genes: BIV24_09585 (A0A1S2PQQ4)
  L-glutamate 5-semialdehyde + NAD(+) + H2O = L-glutamate + NADH + 2 H(+) [RHEA:30235]
